Pathway: Glycerolipid metabolism - Paraburkholderia bonniea
KEGG pathway pbon00561
Organism: Paraburkholderia bonniea (Prokaryotes > Bacteria > Betaproteobacteria > Paraburkholderia)
Projected from a reference pathway through KEGG orthologs, so not all of it need apply to this organism.
Class: Metabolism > Lipid metabolism

Reactions:
* 1-Acyl-sn-glycerol 3-phosphate => Phosphatidate. Phosphatidate + CoA <=> 1-Acyl-sn-glycerol 3-phosphate + Acyl-CoA (R02241, EC 2.3.1.51). Catalysed by 1-acyl-sn-glycerol-3-phosphate acyltransferase: QS306_03380, QS306_10810.
* 1-Acylglycerol => Glycerol. 1-Acylglycerol + H2O <=> Glycerol + Fatty acid (R01351, EC 3.1.1.23). Catalysed by acylglycerol lipase: QS306_04965.
* Glycerol => sn-Glycerol 3-phosphate. ATP + Glycerol <=> ADP + sn-Glycerol 3-phosphate (R00847, EC 2.7.1.30). Catalysed by glycerol kinase: glpK (QS306_03455).
* Acyl phosphate + sn-Glycerol 3-phosphate => 1-Acyl-sn-glycerol 3-phosphate. Acyl phosphate + sn-Glycerol 3-phosphate <=> 1-Acyl-sn-glycerol 3-phosphate + Orthophosphate (R12241, EC 2.3.1.275). Catalysed by acyl phosphate:glycerol-3-phosphate acyltransferase: plsY (QS306_11285).
* D-Glyceraldehyde <=> D-Glycerate. D-Glyceraldehyde + NAD+ + H2O <=> D-Glycerate + NADH + H+ (R01752, EC 1.2.1.3). Catalysed by aldehyde dehydrogenase (NAD+): QS306_01995.
* D-Glycerate => 2-Phospho-D-glycerate. D-Glycerate + ATP <=> 2-Phospho-D-glycerate + ADP (R08572, EC 2.7.1.165). Catalysed by glycerate 2-kinase: QS306_07665.
* Glycerol <=> D-Glyceraldehyde. Glycerol + NADP+ <=> D-Glyceraldehyde + NADPH + H+ (R01041, EC 1.1.1.2). Catalysed by alcohol dehydrogenase (NADP+): QS306_12535.
